Organism: Methylobacterium oryzihabitans. Proteins placed by automatic annotation (unreviewed entries).

Sub-pathway: L-cysteine from L-serine
Step 1 of 2: serine O-acetyltransferase (EC 2.3.1.30). Genes: cysE (EOE48_01185, A0A437PHE9)
  L-serine + acetyl-CoA = O-acetyl-L-serine + CoA [RHEA:24560]

Pathway: L-cysteine biosynthesis (amino-acid biosynthesis) in Methylobacterium oryzihabitans.
